Organism: Aeromonas molluscorum 848. Proteins placed by automatic annotation (unreviewed entries).

Sub-pathway: protein N(6)-(lipoyl)lysine from lipoate
Step 1 of 2: lipoate--protein ligase (EC 6.3.1.20). Genes: lplA (G113_08005, R1F7B3)
  L-lysyl-[lipoyl-carrier protein] + (R)-lipoate + ATP = N(6)-[(R)-lipoyl]-L-lysyl-[lipoyl-carrier protein] + AMP + diphosphate + H(+) [RHEA:49288]

Pathway: protein lipoylation via exogenous pathway (protein modification) in Aeromonas molluscorum 848.
